Organism: Brassica oleracea
Source: MapMan bin assignment (PLAZA 5.0)

Genes assigned to this bin (2):
- BolC7t44124H
- BolC9t53264H

MapMan bin: Cytoskeleton organisation > microfilament network > actin polymerisation > Arp2/3 actin polymerization initiation complex > component Arp2
Identifier: 20.2.2.1.1
Parent bin: Cytoskeleton organisation > microfilament network > actin polymerisation > Arp2/3 actin polymerization initiation complex
